UDP-D-glucuronate biosynthesis (from myo-inositol)

Organism: Setaria italica
Source: Plant Reactome R-SIT-1119431

Inferred computationally, by protein orthology, from the curated rice pathway; names of forms and residue numbers follow that pathway's proteins.

Parent pathway: Carbohydrate metabolism

Steps in order:

1. Myo-inositol oxygenase
Reaction: O2 + Ins → H2O + GlcA
Compartment: cytosol
Catalysed by: LOC101786191, inositol oxygenase activity (EC 1.13.99.1)
Where:
  Ins = myo-inositol
  GlcA = D-glucuronate
Followed by: step 2

2. Glucuronokinase
Reaction: GlcA + ATP → alpha-D-glucuronate 1-phosphate + ADP
Compartment: cytosol
Catalysed by: Homologues of Glucuronokinase (LOC_Os11g11060.1), glucuronokinase activity (EC 2.7.1.43)
Where:
  alpha-D-glucuronate 1-phosphate = D-glucuronate 1-phosphate
  Homologues of Glucuronokinase (LOC_Os11g11060.1) = any of LOC101779430, LOC101783587
Followed by: step 3

3. Glucuronate-1-phosphate uridylyltransferase
Reaction: alpha-D-glucuronate 1-phosphate + UTP → UDP-GlcA + PPi
Compartment: cytosol
Catalysed by: Homologues of Glucuronate-1-phosphate uridylyltransferase (LOC_Os06g48760), glucuronate-1-phosphate uridylyltransferase activity (EC 2.7.7.44)
Where:
  UDP-GlcA = UDP-alpha-D-glucuronate(3-)
  Homologues of Glucuronate-1-phosphate uridylyltransferase (LOC_Os06g48760) = any of SETIT_012193mg, LOC101760295

Members (5): LOC101760295, LOC101779430, LOC101783587, LOC101786191, SETIT_012193mg